Organism: Limimonas halophila. Proteins placed by automatic annotation (unreviewed entries).

Other members. Genes: SAMN05216241_102353 (A0A1G7NXA1)

Pathway: siroheme biosynthesis (porphyrin-containing compound metabolism) in Limimonas halophila.
